L-phenylalanine biosynthesis in Maribacter arcticus

Class: Amino-acid biosynthesis. Proteins placed by automatic annotation (unreviewed entries).

Sub-pathway: phenylpyruvate from prephenate
Step 1 of 1: prephenate dehydratase (EC 4.2.1.51). Genes: SAMN05660866_02896 (A0A1T5DG49)
  prephenate + H(+) = 3-phenylpyruvate + CO2 + H2O [RHEA:21648]
